A KEGG organism pathway
Organism: Manis javanica (Malayan pangolin) (Eukaryotes > Animals > Mammals > Pholidota)
Projected from a reference pathway through KEGG orthologs, so not all of it need apply to this organism.

Interactions and regulation (reference wiring, genes placed by orthology):
- Key: -> activation, -| inhibition, => induced expression, =| repressed expression, --- binding, -+- dissociation, ..> indirect effect, -/- lost interaction, ... state change.
- TNF -> TNFRSF1A
- TNFRSF1A -> TRADD
- TRADD --- TRAF2/TRAF5; RIPK1
- TRAF2/TRAF5 --- the complex of BIRC3/BIRC2/XIAP + RBCK1/RNF31/108410230 [SHARPIN]
- the complex of BIRC3/BIRC2/XIAP + RBCK1/RNF31/108410230 [SHARPIN] -| RIPK1 (ubiquitination)
- TNFSF10 -> TNFRSF10A
- TNFRSF10A -> RIPK1
- RBCK1/RNF31/108410230 [SHARPIN] --- BIRC3/BIRC2/XIAP; SPATA2L/SPATA2
- SPATA2L/SPATA2 -> CYLD
- CYLD -> RIPK1
- RIPK1 -> RIPK3 (phosphorylation)
- RIPK3 -> CYBB
- RIPK3 -> CAMK2A group (CAMK2A, CAMK2B, CAMK2G, CAMK2D); GLUD1; GLUL; PYGL/PYGM/PYGB; MLKL (phosphorylation)
- RIPK3 -> Calcium cation (indirect effect)
- RIPK3 -> SMPD1; MAPK9/MAPK8/MAPK10 (indirect effect)
- CYBB -> CAMK2A group
- CAMK2A group -> the complex of SLC25A4 group (SLC25A4, SLC25A6, SLC25A31, SLC25A5) + VDAC1 group (VDAC1, VDAC2, VDAC3, 118968497 [VDAC3]) + PPID (indirect effect)
- MAPK9/MAPK8/MAPK10 -| FTL group (FTL, 108400375 [FTH1], 108386047 [FTH1], 108406118 [FTH1], 118967259 [FTH1]) (indirect effect)
- Calcium cation -> PLA2G4A group (PLA2G4A, PLA2G4F, PLA2G4D, PLA2G4B, PLA2G4E); CAPN1/CAPN2
- MLKL -> PGAM5/118969800 [PGAM5]; NLRP3
- NLRP3 --- PYCARD
- PGAM5/118969800 [PGAM5] -> DNM1L (dephosphorylation)
- the complex of VDAC1 group + PPID --- SLC25A4 group
- IFNB1 group (IFNB1, IFNG, 108397409 [IFNA], 108388277 [IFNA]) -> IFNAR2/IFNGR1/IFNGR2
- IFNAR2/IFNGR1/IFNGR2 -> JAK1 group (JAK1, JAK2, JAK3, TYK2)
- JAK1 group -> STAT1 group (STAT1, STAT2, STAT3, STAT4, STAT5B, STAT6)
- STAT1 group => EIF2AK2; RIPK1
- RIPK1 -| SLC25A4 group (indirect effect)
- EIF2AK2 -> RIPK1
- TLR4 -> TICAM2
- TICAM2 -> TICAM1
- TICAM1 -> RIPK3
- IRF9 --- STAT1 group
- USP21 -> RIPK1
- SQSTM1 -> RIPK1
- HSP90AB1/HSP90AA1 -> RIPK1; RIPK3
- TNFAIP3 -| RIPK3
- PARP1 -> Calcium cation
- CAPN1/CAPN2 -> BID
- BID -> BAX/118969429 [BAX]
- BAX/118969429 [BAX] -> AIFM1
- TLR3 -> TICAM1
- BCL2 -| BAX/118969429 [BAX]
- HSP90AB1/HSP90AA1 -> MLKL
- MACROH2A1 group (MACROH2A1, H2AC1, H2AJ, MACROH2A2, H2AC25, H2AZ1, H2AX, H2AC21, 108404364 [H2A], 108389356 [H2A], 108387413 [H2A], 108389144 [H2A], 108400173 [H2A], 108400176 [H2A], 108400177 [H2A], 108400180 [H2A], 108400702 [H2A], 108387974 [H2A], 108399806 [H2A], 118973175 [H2A]) --- the complex of AIFM1 + PPIA
- CHMP2A group (CHMP2A, CHMP2B, CHMP4A, CHMP4B, CHMP4C, CHMP6, VPS4A, VPS4B, CHMP1B, CHMP1A, CHMP5, CHMP7, 108402257 [VPS24]) --- MLKL
- MLKL -> TRPM7

Genes:
- TNF (108397877): tumor necrosis factor [K03156]
- TNFRSF1A (108387612): tumor necrosis factor receptor superfamily member 1A isoform X1 [K03158]
- TRADD (108390345): tumor necrosis factor receptor type 1-associated DEATH domain protein isoform X1 [K03171]
- TRAF2 (108406827): TNF receptor-associated factor 2 isoform X4 [K03173; EC 2.3.2.27]
- TRAF5 (108385436): TNF receptor-associated factor 5 isoform X1 [K09849]
- RIPK1 (108393592): receptor-interacting serine/threonine-protein kinase 1 [K02861; EC 2.7.11.1]
- BIRC3 (108389053): baculoviral IAP repeat-containing protein 3 [K16060]
- BIRC2 (108389075): baculoviral IAP repeat-containing protein 2 [K16060]
- XIAP (108391115): E3 ubiquitin-protein ligase XIAP isoform X1 [K04725; EC 2.3.2.27]
- RBCK1 (108400431): ranBP-type and C3HC4-type zinc finger-containing protein 1 isoform X1 [K10630; EC 2.3.2.31]
- RNF31 (108391108): E3 ubiquitin-protein ligase RNF31 isoform X3 [K11974; EC 2.3.2.31]
- 108410230: LOW QUALITY PROTEIN: sharpin-like [K20894]
- SPATA2L (108398333): spermatogenesis-associated protein 2-like protein isoform X1 [K17595]
- SPATA2 (108391986): spermatogenesis-associated protein 2 [K17595]
- CYLD (108408573): ubiquitin carboxyl-terminal hydrolase CYLD isoform X1 [K08601; EC 3.4.19.12]
- FADD (108401442): FAS-associated death domain protein [K02373]
- CFLAR (108395422): CASP8 and FADD-like apoptosis regulator isoform X1 [K04724]
- RIPK3 (108410203): receptor-interacting serine/threonine-protein kinase 3 isoform X1 [K08847; EC 2.7.11.1]
- CYBB (108404285): cytochrome b-245 heavy chain isoform X1 [K21421; EC 1.-.-.-]
- CAMK2A (108385398): calcium/calmodulin-dependent protein kinase type II subunit alpha isoform X1 [K04515; EC 2.7.11.17]
- CAMK2B (108394027): calcium/calmodulin-dependent protein kinase type II subunit beta isoform X1 [K04515; EC 2.7.11.17]
- CAMK2G (108398760): calcium/calmodulin-dependent protein kinase type II subunit gamma isoform X1 [K04515; EC 2.7.11.17]
- CAMK2D (108400883): calcium/calmodulin-dependent protein kinase type II subunit delta isoform X1 [K04515; EC 2.7.11.17]
- SLC25A4 (108410160): ADP/ATP translocase 1 [K05863]
- SLC25A6 (108389683): ADP/ATP translocase 3 [K05863]
- SLC25A31 (108396047): ADP/ATP translocase 4 [K05863]
- SLC25A5 (108386810): ADP/ATP translocase 2 [K05863]
- PPID (108396018): peptidyl-prolyl cis-trans isomerase D [K05864; EC 5.2.1.8]
- VDAC1 (108410239): non-selective voltage-gated ion channel VDAC1 [K05862]
- VDAC2 (108393309): non-selective voltage-gated ion channel VDAC2 [K15040]
- VDAC3 (108399800): non-selective voltage-gated ion channel VDAC3 isoform X1 [K15041]
- 118968497: voltage-dependent anion-selective channel protein 3-like [K15041]
- GLUD1 (108409233): glutamate dehydrogenase 1, mitochondrial [K00261; EC 1.4.1.3]
- GLUL (108405130): glutamine synthetase [K01915; EC 6.3.1.2]
- PYGL (108402376): glycogen phosphorylase, liver form isoform X2 [K00688; EC 2.4.1.1]
- PYGM (108396372): glycogen phosphorylase, muscle form [K00688; EC 2.4.1.1]
- PYGB (108396608): glycogen phosphorylase, brain form [K00688; EC 2.4.1.1]
- MAPK9 (108396943): mitogen-activated protein kinase 9 isoform X1 [K04440; EC 2.7.11.24]
- MAPK8 (108384893): mitogen-activated protein kinase 8 isoform X1 [K04440; EC 2.7.11.24]
- MAPK10 (108385635): mitogen-activated protein kinase 10 isoform X4 [K04440; EC 2.7.11.24]
- 108400375: LOW QUALITY PROTEIN: ferritin heavy chain-like [K00522; EC 1.16.3.1]
- 108386047: ferritin heavy chain-like [K00522; EC 1.16.3.1]
- 108406118: ferritin heavy chain-like [K00522; EC 1.16.3.1]
- 118967259: ferritin heavy chain-like [K00522; EC 1.16.3.1]
- FTL (108400283): ferritin light chain [K13625]
- PLA2G4A (108410188): cytosolic phospholipase A2 [K16342; EC 3.1.1.4]
- PLA2G4F (108402518): cytosolic phospholipase A2 zeta isoform X1 [K16342; EC 3.1.1.4]
- PLA2G4D (108385404): cytosolic phospholipase A2 delta isoform X1 [K16342; EC 3.1.1.4]
- PLA2G4B (108385409): cytosolic phospholipase A2 beta isoform X3 [K16342; EC 3.1.1.4]
- PLA2G4E (108385414): cytosolic phospholipase A2 epsilon isoform X2 [K16342; EC 3.1.1.4]
- ALOX15 (108386766): polyunsaturated fatty acid lipoxygenase ALOX15 [K00460; EC 1.13.11.33]
- CAPN1 (108399216): calpain-1 catalytic subunit [K01367; EC 3.4.22.52]
- CAPN2 (108400832): calpain-2 catalytic subunit isoform X1 [K03853; EC 3.4.22.53]
- SMPD1 (108408097): sphingomyelin phosphodiesterase isoform X1 [K12350; EC 3.1.4.12]
- MLKL (108409625): mixed lineage kinase domain-like protein isoform X1 [K08849; EC 2.7.11.1]
- PGAM5 (108409909): serine/threonine-protein phosphatase PGAM5, mitochondrial isoform X1 [K15637; EC 3.1.3.16]
- 118969800: serine/threonine-protein phosphatase PGAM5, mitochondrial-like [K15637; EC 3.1.3.16]
- DNM1L (108398086): dynamin-1-like protein isoform X1 [K17065; EC 3.6.5.5]
- NLRP3 (108405469): NACHT, LRR and PYD domains-containing protein 3 isoform X1 [K12800]
- PYCARD (108400691): apoptosis-associated speck-like protein containing a CARD isoform X2 [K12799]
- IL1B (108393034): interleukin-1 beta [K04519]
- CHMP2A (108408240): charged multivesicular body protein 2a isoform X1 [K12191]
- CHMP2B (108402887): charged multivesicular body protein 2b [K12192]
- 108402257: charged multivesicular body protein 3 isoform X4 [K12193]
- CHMP4A (108392293): LOW QUALITY PROTEIN: charged multivesicular body protein 4a [K12194]
- CHMP4B (108401117): charged multivesicular body protein 4b [K12194]
- CHMP4C (108401492): charged multivesicular body protein 4c [K24782]
- CHMP6 (108398127): charged multivesicular body protein 6 isoform X1 [K12195]
- VPS4A (108405296): vacuolar protein sorting-associated protein 4A isoform X1 [K12196]
- VPS4B (108385220): vacuolar protein sorting-associated protein 4B [K12196]
- CHMP1B (108405273): charged multivesicular body protein 1b [K12197]
- CHMP1A (108398338): charged multivesicular body protein 1a [K12197]
- CHMP5 (108393557): charged multivesicular body protein 5 isoform X2 [K12198]
- CHMP7 (108393210): charged multivesicular body protein 7 isoform X1 [K15053]
- TRPM7 (108391298): transient receptor potential cation channel subfamily M member 7 [K04982; EC 2.7.11.1]
- IL33 (108399939): interleukin-33 isoform X1 [K12967]
- HMGB1 (108386102): high mobility group protein B1 [K10802]
- TNFSF10 (108383372): tumor necrosis factor ligand superfamily member 10 isoform X1 [K04721]
- TNFRSF10A (108393208): tumor necrosis factor receptor superfamily member 10A [K04722]
- FASLG (108401438): tumor necrosis factor ligand superfamily member 6 [K04389]
- 108397409: interferon alpha-2-like [K05414]
- 108388277: interferon alpha-1/13-like [K05414]
- IFNB1 (108402531): interferon beta [K05415]
- IFNG (108384008): interferon gamma [K04687]
- IFNAR2 (108409505): interferon alpha/beta receptor 2 isoform X1 [K05131]
- IFNGR1 (108410304): interferon gamma receptor 1 isoform X1 [K05132]
- IFNGR2 (108385993): interferon gamma receptor 2 [K05133]
- JAK1 (108405993): tyrosine-protein kinase JAK1 [K11217; EC 2.7.10.2]
- JAK2 (108395333): tyrosine-protein kinase JAK2 [K04447; EC 2.7.10.2]
- JAK3 (108388002): tyrosine-protein kinase JAK3 isoform X1 [K11218; EC 2.7.10.2]
- TYK2 (108397113): non-receptor tyrosine-protein kinase TYK2 isoform X1 [K11219; EC 2.7.10.2]
- STAT1 (108400080): signal transducer and activator of transcription 1-alpha/beta [K11220]
- STAT2 (108402236): signal transducer and activator of transcription 2 isoform X1 [K11221]
- STAT3 (108386068): signal transducer and activator of transcription 3 isoform X1 [K04692]
- STAT4 (108400081): signal transducer and activator of transcription 4 isoform X1 [K11222]
- STAT5B (108388330): signal transducer and activator of transcription 5B isoform X1 [K11224]
- STAT6 (108385818): signal transducer and activator of transcription 6 isoform X1 [K11225]
- IRF9 (108391263): interferon regulatory factor 9 [K04693]
- EIF2AK2 (108392233): interferon-induced, double-stranded RNA-activated protein kinase isoform X1 [K16195; EC 2.7.11.1]
- TLR4 (108400680): toll-like receptor 4 isoform X1 [K10160]
- TICAM2 (108407943): TIR domain-containing adapter molecule 2 [K05409]
- TICAM1 (108391396): TIR domain-containing adapter molecule 1 [K05842]
- TLR3 (108396408): toll-like receptor 3 [K05401]
- USP21 (108394556): ubiquitin carboxyl-terminal hydrolase 21 isoform X1 [K21634; EC 3.4.19.12]
- SQSTM1 (108401193): sequestosome-1 isoform X1 [K14381]
- HSP90AB1 (108407139): heat shock protein HSP 90-beta [K04079]
- HSP90AA1 (108391996): heat shock protein HSP 90-alpha [K04079]
- TNFAIP3 (108399269): tumor necrosis factor alpha-induced protein 3 isoform X1 [K11859; EC 3.4.19.12]
- PARP1 (108404249): poly [ADP-ribose] polymerase 1 isoform X1 [K24070; EC 2.4.2.30]
- BID (108385599): BH3-interacting domain death agonist isoform X1 [K04726]
- BAX (108400315): apoptosis regulator BAX isoform X2 [K02159]
- 118969429: apoptosis regulator BAX [K02159]
- AIFM1 (108399769): apoptosis-inducing factor 1, mitochondrial isoform X1 [K04727; EC 1.-.-.-]
- MACROH2A1 (108407746): core histone macro-H2A.1 isoform X1 [K11251]
- 108404364: histone H2A.V [K11251]
- 108389356: histone H2A type 1-B [K11251]
- H2AC1 (108383714): histone H2A-IV-like [K11251]
- H2AJ (108386671): histone H2A.J [K11251]
- MACROH2A2 (108387865): core histone macro-H2A.2 [K11251]
- H2AC25 (108392816): histone H2A type 3 [K11251]
- 108387413: histone H2A-Bbd type 2/3-like [K11251]
- 108389144: histone H2A type 1-H [K11251]
- 108400173: histone H2A type 1-H-like [K11251]
- 108400176: histone H2A type 1-E [K11251]
- 108400177: histone H2A type 1-C [K11251]
- 108400180: histone H2A type 1-E-like [K11251]
- 108400702: histone H2A type 1-H-like [K11251]
- 108387974: histone H2A type 2-A [K11251]
- H2AZ1 (108391690): histone H2A.Z [K11251]
- H2AX (108390907): histone H2AX [K11251]
- 108399806: histone H2A-Bbd type 2/3-like [K11251]
- H2AC21 (108384132): histone H2A type 2-B [K11251]
- 118973175: histone H2A type 1-like [K11251]
- PPIA (108404368): peptidyl-prolyl cis-trans isomerase A isoform X1 [K03767; EC 5.2.1.8]
- BCL2 (108385222): apoptosis regulator Bcl-2 isoform X1 [K02161]

Compounds on the reference map, across all species:
ATP; Hydrogen peroxide; Calcium cation; N-Acylsphingosine; Arachidonate; Magnesium cation; Sphingosine; Sphingomyelin; N-Methyl-N'-nitro-N-nitrosoguanidine; Hydroxyl radical

Name of this pathway: Necroptosis - Manis javanica (Malayan pangolin)
KEGG pathway mjv04217
Class: Cellular Processes > Cell growth and death

Necroptosis is a programmed form of necrosis. It can be initiated by different stimuli, such as tumor necrosis factor (TNF), TNF-related apoptosis-inducing ligand (TRAIL), Fas ligand (FasL), interferon (IFN), LPS, viral DNA or RNA, DNA-damage agent and requires the kinase activity of receptor-interacting protein 1 (RIPK1) and RIPK3. Its execution involves ROS generation, calcium overload, the opening of the mitochondrial permeability transition pore, mitochondrial fission, inflammatory response and chromatinolysis. Necroptosis participates in many pathogenesis of diseases, including neurological diseases, retinal disorders, acute kidney injury, inflammatory diseases and microbial infections.

Related pathways:
- Alanine, aspartate and glutamate metabolism; Apoptosis; TNF signaling pathway; Glucagon signaling pathway
